CTP biosynthesis via de novo pathway in Micromonospora olivasterospora

Class: Pyrimidine metabolism. Proteins placed by automatic annotation (unreviewed entries).

Sub-pathway: UDP from UMP (UMPK route)
Step 1 of 1: UMP kinase (EC 2.7.4.22). Genes: pyrH (JD77_03864, A0A562IDR0)
  UMP + ATP = UDP + ADP [RHEA:24400]

Sub-pathway: CTP from UDP
Step 2 of 2: CTP synthase (glutamine hydrolyzing) (EC 6.3.4.2). Genes: pyrG (JD77_06171, A0A562IK95)
  UTP + L-glutamine + ATP + H2O = CTP + L-glutamate + ADP + phosphate + 2 H(+) [RHEA:26426]
  L-glutamine + H2O = L-glutamate + NH4(+) [RHEA:15889]
  UTP + NH4(+) + ATP = CTP + ADP + phosphate + 2 H(+) [RHEA:16597]
